# Protein homeostasis > ubiquitin-proteasome system > ubiquitin-fold protein conjugation > Cullin-based ubiquitylation complexes > SKP1-CUL1-FBX (SCF) E3 ubiquitin ligase complexes > target protein binding component SKP1/ASK1

Organism: Dioscorea dumetorum
Source: MapMan bin assignment (PLAZA 5.0)

Genes assigned to this bin (16):
DDU618G0013, DDU643G0098, DDU613G0820, DDU229G0003, DDU909G0001, DDU002G0618, DDU421G0026, DDU274G0391, DDU689G0120, DDU643G0101, DDU643G0109, DDU002G0568, DDU314G0269, DDU080G0006, DDU879G0154, DDU230G0009

Identifier: 19.2.2.8.1.2
Parent bin: Protein homeostasis > ubiquitin-proteasome system > ubiquitin-fold protein conjugation > Cullin-based ubiquitylation complexes > SKP1-CUL1-FBX (SCF) E3 ubiquitin ligase complexes
